Fatty acid biosynthesis in Rickettsia argasii T170-B

Class: Lipid metabolism. Proteins placed by automatic annotation (unreviewed entries).

Member: enoyl-[acyl-carrier-protein] reductase (NADH) (EC 1.3.1.9). Genes: fabI (RAT170B_0450, A0A0F3RHB0)
  a 2,3-saturated acyl-[ACP] + NAD(+) = a (2E)-enoyl-[ACP] + NADH + H(+) [RHEA:10240]
Member: beta-ketoacyl-[acyl-carrier-protein] synthase III (EC 2.3.1.180). Genes: fabH (RAT170B_1096, A0A0F3RF83)
  malonyl-[ACP] + acetyl-CoA + H(+) = 3-oxobutanoyl-[ACP] + CO2 + CoA [RHEA:12080]
Member: 3-oxoacyl-[acyl-carrier-protein] reductase (EC 1.1.1.100). Genes: fabG (RAT170B_0519, A0A0F3REF6)
  a (3R)-hydroxyacyl-[ACP] + NADP(+) = a 3-oxoacyl-[ACP] + NADPH + H(+) [RHEA:17397]
Member: beta-ketoacyl-[acyl-carrier-protein] synthase I (EC 2.3.1.41); beta-ketoacyl-[acyl-carrier-protein] synthase II (EC 2.3.1.179). Genes: fabF (RAT170B_0516, A0A0F3RFC1)
  a fatty acyl-[ACP] + malonyl-[ACP] + H(+) = a 3-oxoacyl-[ACP] + holo-[ACP] + CO2 [RHEA:22836]
  (9Z)-hexadecenoyl-[ACP] + malonyl-[ACP] + H(+) = 3-oxo-(11Z)-octadecenoyl-[ACP] + holo-[ACP] + CO2 [RHEA:55040]
Other members. Genes: acpP (RAT170B_0517, A0A0F3REY6)
